MapMan bin: Protein modification > phosphorylation > CMGC protein kinase superfamily > CDK protein kinase families > protein kinase (CDK9)
Species: Spirodela polyrhiza
Database: MapMan bin assignment (MapMan store resource 545)
Identifier: 18.4.3.1.8
Parent bin: Protein modification > phosphorylation > CMGC protein kinase superfamily > CDK protein kinase families

Genes assigned to this bin (6):
spipo0g0170100 spipo24g0008300 spipo0g0163500 spipo6g0044500 spipo6g0065500 spipo6g0003400
